Malonyl-CoA biosynthesis in Thermodesulfobium narugense DSM 14796

Class: Lipid metabolism. Proteins placed by automatic annotation (unreviewed entries).

Sub-pathway: malonyl-CoA from acetyl-CoA
Step 1 of 1: biotin carboxylase (EC 6.3.4.14). Genes: Thena_0118 (M1E6Y3)
  N(6)-biotinyl-L-lysyl-[protein] + hydrogencarbonate + ATP = N(6)-carboxybiotinyl-L-lysyl-[protein] + ADP + phosphate + H(+) [RHEA:13501]
Step 1 of 1: acetyl-CoA carboxytransferase (EC 2.1.3.15). Genes: accD (Thena_1355, M1E5B6), accA (Thena_1354, M1E6T6)
  N(6)-carboxybiotinyl-L-lysyl-[protein] + acetyl-CoA = N(6)-biotinyl-L-lysyl-[protein] + malonyl-CoA [RHEA:54728]
